Sulfur metabolism - Kutzneria buriramensis
KEGG pathway kbr00920
Organism: Kutzneria buriramensis (Prokaryotes > Bacteria > Actinomycetota > Kutzneria)
Projected from a reference pathway through KEGG orthologs, so not all of it need apply to this organism.
Only part of this genome's gene assignments is listed here.
Class: Metabolism > Energy metabolism

## Assimilatory sulfate reduction, sulfate => H2S (module M00176, complete in this genome)
(1) Sulfate <=> Adenylyl sulfate. ATP + Sulfate <=> Diphosphate + Adenylyl sulfate (R00529, EC 2.7.7.4). Catalysed by bifunctional enzyme CysN/CysC: cysC (Q4V65_03570); sulfate adenylyltransferase subunit 1: Q4V65_15870; sulfate adenylyltransferase subunit 2: cysD (Q4V65_03565), cysD (Q4V65_15865), cysD (Q4V65_45315).
(2) Adenylyl sulfate => 3'-Phosphoadenylyl sulfate. ATP + Adenylyl sulfate <=> ADP + 3'-Phosphoadenylyl sulfate (R00509, EC 2.7.1.25). Catalysed by bifunctional enzyme CysN/CysC: cysC.
(3) 3'-Phosphoadenylyl sulfate => Sulfite. Reaction R02021.
(4) Sulfite <=> Hydrogen sulfide. Reaction R00858 or R00859.

## Further reactions
  Dimethyl sulfone => Methanesulfonic acid. Dimethyl sulfone + 2 Reduced FMN + 2 Oxygen <=> Methanesulfonic acid + Formaldehyde + 2 FMN + 2 H2O (R10203, EC 1.14.14.35). Catalysed by dimethylsulfone monooxygenase: ssuE (Q4V65_20785).

## Modules complete in this genome
  Assimilatory sulfate reduction, sulfate => H2S (M00176)
